DNA damage response > nucleotide excision repair (NER) > multi-functional TFIIh complex > CAK kinase module > cyclin-dependent kinase subunit
Erigeron canadensis, MapMan bin assignment (PLAZA 5.0)

Identifier: 14.6.3.1.3
Parent bin: DNA damage response > nucleotide excision repair (NER) > multi-functional TFIIh complex > CAK kinase module

Genes assigned to this bin (1):
- ECA247G0024
